Phosphatidylethanolamine biosynthesis in Hibiscus syriacus

Class: Phospholipid metabolism. Proteins placed by automatic annotation (unreviewed entries).

Sub-pathway: phosphatidylethanolamine from CDP-diacylglycerol
Step 1 of 2: CDP-diacylglycerol--serine O-phosphatidyltransferase (EC 2.7.8.8). Genes: F3Y22_tig00117056pilonHSYRG00185 (A0A6A2XAM9), F3Y22_tig00110384pilonHSYRG00104 (A0A6A3AU82), F3Y22_tig00110156pilonHSYRG00528 (A0A6A3BMB5), F3Y22_tig00007895pilonHSYRG00107 (A0A6A3CF76), F3Y22_tig00002237pilonHSYRG00345 (A0A6A3CY13), F3Y22_tig00000002pilonHSYRG00113 (A0A6A3DAS6)
  a CDP-1,2-diacyl-sn-glycerol + L-serine = a 1,2-diacyl-sn-glycero-3-phospho-L-serine + CMP + H(+) [RHEA:16913]
Step 2 of 2: phosphatidylserine decarboxylase (EC 4.1.1.65). Genes: PSD2 (F3Y22_tig00110383pilonHSYRG00279, A0A6A3AV21), PSD2 (F3Y22_tig00013692pilonHSYRG00005, A0A6A3C593)
  a 1,2-diacyl-sn-glycero-3-phospho-L-serine + H(+) = a 1,2-diacyl-sn-glycero-3-phosphoethanolamine + CO2 [RHEA:20828]

Not placed at a step:
Other members. Genes: F3Y22_tig00111542pilonHSYRG00086 (A0A6A2YE05), F3Y22_tig00111582pilonHSYRG00174 (A0A6A2YIS0), F3Y22_tig00111402pilonHSYRG00288 (A0A6A2YL48), F3Y22_tig00110474pilonHSYRG00244 (A0A6A3AEY9), F3Y22_tig00110321pilonHSYRG00054 (A0A6A3B122), F3Y22_tig00110295pilonHSYRG00053 (A0A6A3B497), F3Y22_tig00109991pilonHSYRG00082 (A0A6A3BP37), F3Y22_tig00015407pilonHSYRG00001 (A0A6A3BYL0)
